Organism: Halarchaeum acidiphilum MH1-52-1. Proteins placed by automatic annotation (unreviewed entries).

Sub-pathway: D-glyceraldehyde 3-phosphate and glycerone phosphate from D-glucose
Step 2 of 4: glucose-6-phosphate isomerase (EC 5.3.1.9). Genes: pgi (MBEHAL_0995, U2YT98)
  alpha-D-glucose 6-phosphate = beta-D-fructose 6-phosphate [RHEA:11816]

Sub-pathway: D-glyceraldehyde 3-phosphate from glycerone phosphate
Step 1 of 1: triose-phosphate isomerase (EC 5.3.1.1). Genes: tpiA (MBEHAL_1208, U3ACE7)
  D-glyceraldehyde 3-phosphate = dihydroxyacetone phosphate [RHEA:18585]

Sub-pathway: pyruvate from D-glyceraldehyde 3-phosphate
Step 1 of 5: glyceraldehyde-3-phosphate dehydrogenase (phosphorylating) (EC 1.2.1.12); glyceraldehyde-3-phosphate dehydrogenase (NAD(P)(+)) (phosphorylating) (EC 1.2.1.59). Genes: gap (MBEHAL_2461, U2YH14)
  D-glyceraldehyde 3-phosphate + phosphate + NAD(+) = (2R)-3-phospho-glyceroyl phosphate + NADH + H(+) [RHEA:10300]
  D-glyceraldehyde 3-phosphate + phosphate + NADP(+) = (2R)-3-phospho-glyceroyl phosphate + NADPH + H(+) [RHEA:10296]
Step 2 of 5: phosphoglycerate kinase (EC 2.7.2.3). Genes: pgk (MBEHAL_2463, U3AFY3)
  (2R)-3-phosphoglycerate + ATP = (2R)-3-phospho-glyceroyl phosphate + ADP [RHEA:14801]
Step 3 of 5: phosphoglycerate mutase (2,3-diphosphoglycerate-dependent) (EC 5.4.2.11); phosphoglycerate mutase (2,3-diphosphoglycerate-independent) (EC 5.4.2.12). Genes: gpmI (MBEHAL_2513, U3AG32)
  (2R)-2-phosphoglycerate = (2R)-3-phosphoglycerate [RHEA:15901]
Step 4 of 5: phosphopyruvate hydratase (EC 4.2.1.11). Genes: eno (MBEHAL_1057, U2YU84)
  (2R)-2-phosphoglycerate = phosphoenolpyruvate + H2O [RHEA:10164]
Step 5 of 5: pyruvate kinase (EC 2.7.1.40). Genes: MBEHAL_0677 (U2YT52)
  pyruvate + ATP = phosphoenolpyruvate + ADP + H(+) [RHEA:18157]

Pathway: glycolysis (carbohydrate degradation) in Halarchaeum acidiphilum MH1-52-1.
